Adenosylcobalamin biosynthesis in Halobacillus trueperi

Class: Cofactor biosynthesis. Proteins placed by automatic annotation (unreviewed entries).

Sub-pathway: adenosylcobalamin from cob(II)yrinate a,c-diamide
Step 2 of 7: corrinoid adenosyltransferase (EC 2.5.1.17). Genes: DYE48_12865 (A0A3E0J6Z8)
  2 cob(II)yrinate a,c diamide + reduced [electron-transfer flavoprotein] + 2 ATP = 2 adenosylcob(III)yrinate a,c-diamide + 2 triphosphate + oxidized [electron-transfer flavoprotein] + 3 H(+) [RHEA:11528]
  2 cob(II)alamin + reduced [electron-transfer flavoprotein] + 2 ATP = 2 adenosylcob(III)alamin + 2 triphosphate + oxidized [electron-transfer flavoprotein] + 3 H(+) [RHEA:28671]
